# Arginine biosynthesis - Nocardia brasiliensis
KEGG pathway nbr00220
Organism: Nocardia brasiliensis (Prokaryotes > Bacteria > Actinomycetota > Nocardia)
Genes are placed on KEGG's reference pathway by orthology. The organism may not use every step.
Class: Metabolism > Amino acid metabolism

[Ornithine biosynthesis, glutamate => ornithine (module M00028, complete in this genome)]
1. L-Glutamate => N-Acetyl-L-glutamate. Acetyl-CoA + L-Glutamate <=> CoA + N-Acetyl-L-glutamate (R00259, EC 2.3.1.1). Catalysed by amino-acid N-acetyltransferase: O3I_030155; glutamate N-acetyltransferase / amino-acid N-acetyltransferase: argJ (O3I_013515); N-acetylglutamate synthase: O3I_039715.
2. N-Acetyl-L-glutamate => N-Acetyl-L-glutamate 5-phosphate. ATP + N-Acetyl-L-glutamate <=> ADP + N-Acetyl-L-glutamate 5-phosphate (R02649, EC 2.7.2.8). Catalysed by acetylglutamate kinase: O3I_013525.
3. N-Acetyl-L-glutamate 5-phosphate => N-Acetyl-L-glutamate 5-semialdehyde. N-Acetyl-L-glutamate 5-semialdehyde + Orthophosphate + NADP+ <=> N-Acetyl-L-glutamate 5-phosphate + NADPH + H+ (R03443, EC 1.2.1.38). Catalysed by N-acetyl-gamma-glutamyl-phosphate reductase: argC (O3I_013510).
4. N-Acetyl-L-glutamate 5-semialdehyde => N-Acetylornithine. N-Acetylornithine + 2-Oxoglutarate <=> N-Acetyl-L-glutamate 5-semialdehyde + L-Glutamate (R02283, EC 2.6.1.11). Catalysed by acetylornithine/N-succinyldiaminopimelate aminotransferase: argD (O3I_013530).
5. N-Acetylornithine => L-Ornithine. N-Acetylornithine + H2O <=> Acetate + L-Ornithine (R00669, EC 3.5.1.16). Catalysed by acetylornithine deacetylase: O3I_039215. Alternatively: N-Acetylornithine + L-Glutamate <=> L-Ornithine + N-Acetyl-L-glutamate (R02282, EC 2.3.1.35). Catalysed by glutamate N-acetyltransferase / amino-acid N-acetyltransferase: argJ.

[Ornithine-ammonia cycle (module M00978, complete in this genome)]
1. Ammonia => L-Glutamine. ATP + L-Glutamate + Ammonia <=> ADP + Orthophosphate + L-Glutamine (R00253, EC 6.3.1.2). Catalysed by glutamine synthetase: O3I_009235, O3I_011140, O3I_011220, O3I_019320, O3I_032590.
2. L-Glutamine => Carbamoyl phosphate. 2 ATP + L-Glutamine + HCO3- + H2O <=> 2 ADP + Orthophosphate + L-Glutamate + Carbamoyl phosphate (R00575, EC 6.3.5.5). Catalysed by carbamoyl-phosphate synthase large subunit: carB (O3I_028240); carbamoyl-phosphate synthase small subunit: O3I_028245.
3. Carbamoyl phosphate => L-Citrulline. Carbamoyl phosphate + L-Ornithine <=> Orthophosphate + L-Citrulline (R01398, EC 2.1.3.3). Catalysed by ornithine carbamoyltransferase: O3I_013535.
4. L-Citrulline => N-(L-Arginino)succinate. ATP + L-Citrulline + L-Aspartate <=> AMP + Diphosphate + N-(L-Arginino)succinate (R01954, EC 6.3.4.5). Catalysed by argininosuccinate synthase: O3I_013545.
5. N-(L-Arginino)succinate => L-Arginine. N-(L-Arginino)succinate <=> Fumarate + L-Arginine (R01086, EC 4.3.2.1). Catalysed by argininosuccinate lyase: O3I_013555.
6. L-Arginine => CO2 + Ammonia. L-Arginine + 2 H2O <=> L-Ornithine + CO2 + 2 Ammonia (R13308, EC 3.5.3.27). Catalysed by arginine dihydrolase: O3I_026660.

[Further reactions]
N-Acetyl-L-citrulline => L-Citrulline. N-Acetyl-L-citrulline + H2O <=> Acetate + L-Citrulline (R09107, EC 3.5.1.16). Catalysed by acetylornithine deacetylase: O3I_039215.
L-Glutamate <=> Ammonia. L-Glutamate + NAD+ + H2O <=> 2-Oxoglutarate + Ammonia + NADH + H+ (R00243, EC 1.4.1.2). Catalysed by glutamate dehydrogenase: O3I_008585, O3I_023740.
L-Arginine <=> L-Citrulline. L-Arginine + H2O <=> L-Citrulline + Ammonia (R00552, EC 3.5.3.6). Catalysed by arginine deiminase: O3I_037140.
L-Arginine <=> L-Citrulline. 2 L-Arginine + 3 Reduced flavodoxin + 4 Oxygen <=> 2 L-Citrulline + 2 Nitric oxide + 3 Oxidized flavodoxin + 4 H2O (R11711, EC 1.14.14.47). Catalysed by nitric-oxide synthase, bacterial: O3I_000985.
L-Glutamine => Ammonia. L-Glutamine + H2O <=> L-Glutamate + Ammonia (R00256, EC 3.5.1.2, 6.3.5.5). Catalysed by glutaminase: O3I_029375; carbamoyl-phosphate synthase large subunit: carB; carbamoyl-phosphate synthase small subunit: O3I_028245; phosphoribosylformylglycinamidine synthase subunit PurQ / glutaminase: O3I_003145.
Urea <=> Urea-1-carboxylate. ATP + Urea + HCO3- <=> ADP + Orthophosphate + Urea-1-carboxylate (R00774, EC 6.3.4.6). Catalysed by urea/guanidine carboxylase: O3I_037850.
Urea-1-carboxylate => CO2. Urea-1-carboxylate + H2O <=> 2 CO2 + 2 Ammonia (R00005, EC 3.5.1.54). Catalysed by allophanate hydrolase: O3I_001685.
Urea => Ammonia + HCO3-. Urea + 2 H2O <=> HCO3- + 2 Ammonia (R13420, EC 3.5.1.5). Catalysed by urease subunit alpha: ureC (O3I_019635); urease subunit beta: O3I_019630; urease subunit gamma: ureA (O3I_019625).
2-Oxoglutarate => L-Glutamate. L-Alanine + 2-Oxoglutarate <=> Pyruvate + L-Glutamate (R00258, EC 2.6.1.2). Catalysed by alanine-synthesizing transaminase: O3I_020395, O3I_040410.
2-Oxoglutarate => L-Glutamate. L-Aspartate + 2-Oxoglutarate <=> Oxaloacetate + L-Glutamate (R00355, EC 2.6.1.1). Catalysed by aspartate aminotransferase: O3I_023645, O3I_034065.

[Modules complete in this genome]
Ornithine biosynthesis, glutamate => ornithine (M00028)
Arginine biosynthesis, ornithine => arginine (M00844)
Ornithine-ammonia cycle (M00978)
